chlorophyll a degradation I

Organism: Zea mays CML333
Source: MaizeGDB_E2P2_CML333 E2P2 pathway table (computationally predicted pathway/genome database)

Identifier: PWY-5098
Pathway class: Chlorophyll a Degradation
Evidence in the reference record: computational

Summary (from the reference record of this pathway):
General Information: Chlorophyll degradation, corresponding to the loss of green color, is an integral part of leaf senescence and fruit ripening [PMID 16113212, 15012204, 10767575, 12675736]. Chlorophyll degradation occurs in plastids and is divided into early steps which are common to all plants and lead to the production of a colourless, blue-fluorescing intermediate (primary fluorescent chlorophyll catabolite or pFCC) via the formation of a red chlorophyll catabolite (RCC). The final steps of chlorophyll catabolism are species-specific and involve a diversity of modifications of pFCC before the catabolites are finally stored in the vacuole in the form of NCCs [PMID 15012204, 16448336]. NCCs share a common tetrapyrrolic skeleton with an oxygenolytically opened porphyrin macrocycle, with peripheral, species-specific modification at several side chains within different NCCs. The final conversion of modified FCCs to NCCs is a non-enzymatic reaction catalyzed by the acidic vacuolar pH. Enzymatic steps: One of the first step of chlorophyll degradation is dephytylation, or removal of the phytol moiety of the compound. A substantial portion of this phytol remains esterified with fatty acids and with acetic acid, whilst the rest is photooxidatively converted into various isoprenoid compounds. This step is catalyzed by chlorophyllases which have been described in several plants species (for review see [PMID 16448336]) and acts primarily on chlorophyll a. The second enzyme of the pathway, Mg dechelatase, remains elusive. This enzyme catalyzes the release of Mg2+ from chlorophyllide a in exchange from two protons to form pheophorbide a. Since the purification of the protein has been unsuccessful and has led to the detection of a low-molecular-weight compound rather than a protein, the removal of Mg2+ from chlorophyllide a has been postulated to be performed by a 'Mg-dechelating substance', or MCS. It is uncertain whether MCS represents an active cofactor of Mg-dechelatase. The structure of either Mg-dechelatase or MCS remains to be determined [PMID 16448336]. The next two steps are decisive in the loss of green colour. The ring-opening of, and production of the first identifiable colourless product pFCC from pheophorbide a requires two proteins from gerontoplasts membranes and stroma. Opening of the ring through oxygenolysis of pheophorbide a is catalyzed by the membrane-localized, nonheme iron-containing monooxygenase, pheophorbide a oxygenase (PaO) which yields red bilin RCC. This compound is channeled to RCCR which further reduces it to form pFCC. Both enzymes use reduced ferredoxin as immediate electron donor[PMID 15012204].

Reactions in order:
1. chlorophyll a + H2O => H+ + chlorophyllide a + phytol (EC 3.1.1.14; RXN-7738)
   enzyme: chlorophyllase, encoded by Zm00026ab038600, Zm00026ab047900, Zm00026ab311020
2. chlorophyllide a + 2 H+ => pheophorbide a + Mg2+ (EC 4.99.1.10; RXN-7739)
   no enzyme is linked to this step in the database
3. pheophorbide a + dioxygen + 2 reduced ferredoxin [iron-sulfur] cluster + 2 H+ => epoxypheophorbide a + H2O + 2 oxidized ferredoxin [iron-sulfur] cluster (RXN-17252)
   no enzyme is linked to this step in the database
4. epoxypheophorbide a + H2O => red chlorophyll catabolite (RXN-17253; spontaneous)
5. red chlorophyll catabolite + 2 reduced ferredoxin [iron-sulfur] cluster + 2 H+ => primary fluorescent chlorophyll catabolite + 2 oxidized ferredoxin [iron-sulfur] cluster (EC 1.3.7.12; RXN-7741)
   enzyme: red chlorophyll catabolite reductase, encoded by Zm00026ab027670
6. pheophorbide a + H2O + H+ => pyropheophorbide a + methanol + CO2 (EC 3.1.1.82; 3.1.1.82-RXN)
   enzyme: pheophorbidase, encoded by Zm00026ab175820
   follows step 2

Genes (5): Zm00026ab038600, Zm00026ab047900, Zm00026ab311020, Zm00026ab027670, Zm00026ab175820
